Pentose phosphate pathway in Amycolatopsis rifamycinica

Class: Carbohydrate degradation. Proteins placed by automatic annotation (unreviewed entries).

Sub-pathway: D-glyceraldehyde 3-phosphate and beta-D-fructose 6-phosphate from D-ribose 5-phosphate and D-xylulose 5-phosphate (non-oxidative stage)
Step 2 of 3: transaldolase (EC 2.2.1.2). Genes: tal (DV20_38625, A0A066TYF5)
  D-sedoheptulose 7-phosphate + D-glyceraldehyde 3-phosphate = D-erythrose 4-phosphate + beta-D-fructose 6-phosphate [RHEA:17053]

Sub-pathway: D-ribulose 5-phosphate from D-glucose 6-phosphate (oxidative stage)
Step 1 of 3: glucose-6-phosphate dehydrogenase (NADP(+)) (EC 1.1.1.49); glucose-6-phosphate dehydrogenase [NAD(P)(+)] (EC 1.1.1.363). Genes: zwf (DV20_38635, A0A066TQ80)
  D-glucose 6-phosphate + NADP(+) = 6-phospho-D-glucono-1,5-lactone + NADPH + H(+) [RHEA:15841]
Step 2 of 3: 6-phosphogluconolactonase (EC 3.1.1.31). Genes: pgl (DV20_38645, A0A066TTZ2)
  6-phospho-D-glucono-1,5-lactone + H2O = 6-phospho-D-gluconate + H(+) [RHEA:12556]
Step 3 of 3: phosphogluconate dehydrogenase (NADP(+)-dependent, decarboxylating) (EC 1.1.1.44). Genes: DV20_39210 (A0A066TNW8)
  6-phospho-D-gluconate + NADP(+) = D-ribulose 5-phosphate + CO2 + NADPH [RHEA:10116]
